TCA cycle in Guyparkeria halophila sp2

Genome GCF_009734265.1 (Gammaproteobacteria); 7 of 16 orthologous groups present.

- GltA, Citrate synthase (COG0372; EC 2.3.3.16): GM160_RS10910 (WP_136867329.1, 384 aa)
  oxaloacetate + acetyl-CoA + H2O = citrate + CoA + H(+)
- AcnB, Aconitase B (COG1049; EC 4.2.1.3): GM160_RS07615 (WP_156574312.1, 860 aa)
  citrate = D-threo-isocitrate
- Icd, Isocitrate dehydrogenase (COG0538; EC 1.1.1.42): GM160_RS02885 (WP_156227980.1, 418 aa)
  D-threo-isocitrate + NADP(+) = 2-oxoglutarate + CO2 + NADPH
- LeuB, Isocitrate dehydrogenase (COG0473; EC 1.1.1.42): GM160_RS06135 (WP_136866220.1, 351 aa)
  D-threo-isocitrate + NADP(+) = 2-oxoglutarate + CO2 + NADPH
- SucD, Succinyl-CoA synthetase, alpha subunit (COG0074; EC 6.2.1.5): GM160_RS10845 (WP_136867828.1, 300 aa)
  succinate + ATP + CoA = succinyl-CoA + ADP + phosphate
- SucC, Succinyl-CoA synthetase, beta subunit (COG0045; EC 6.2.1.5): GM160_RS10850 (WP_156575071.1, 395 aa)
  succinate + ATP + CoA = succinyl-CoA + ADP + phosphate
- FumC, Fumarase hydratase, class II (COG0114; EC 4.2.1.2): GM160_RS09020 (WP_156574694.1, 465 aa)
  (S)-malate = fumarate + H2O
Not found in this genome: AcnA (COG1048), IcdM (COG2838), SucA (COG0567), SdhA (COG1053), SdhB/FrdB (COG0479), TtdA (COG1951), FumA (COG1838), Mdh (COG0039), AllD (COG2055)
